Organism: Clostridium vincentii. Proteins placed by automatic annotation (unreviewed entries).

Sub-pathway: D-glyceraldehyde 3-phosphate and beta-D-fructose 6-phosphate from D-ribose 5-phosphate and D-xylulose 5-phosphate (non-oxidative stage)
Step 2 of 3: transaldolase (EC 2.2.1.2). Genes: tal_5 (CLVI_33540, A0A2T0B6G1), tal_4 (CLVI_33020, A0A2T0B6T4), tal_2 (CLVI_15340, A0A2T0BFS8), tal_1 (CLVI_10810, A0A2T0BHJ4)
  D-sedoheptulose 7-phosphate + D-glyceraldehyde 3-phosphate = D-erythrose 4-phosphate + beta-D-fructose 6-phosphate [RHEA:17053]

Pathway: pentose phosphate pathway (carbohydrate degradation) in Clostridium vincentii.
